Proteasomal Pup-dependent pathway in Streptomyces apricus

Class: Protein degradation. Proteins placed by automatic annotation (unreviewed entries).

Other members. Genes: pafA (FGF04_20370, A0A5B0AMU4), pup (FGF04_20400, A0A5B0AMZ6), prcB (FGF04_20390, A0A5B0APX7), prcA (FGF04_20385, A0A5B0ARY5)
